Organism: Escherichia fergusonii ATCC 35469. Proteins placed by automatic annotation (unreviewed entries).

Member: glutathione gamma-glutamate hydrolase (EC 3.4.19.13); gamma-glutamyltransferase (EC 2.3.2.2). Genes: ggt (EFER_3419, B7LSQ7)
  an S-substituted glutathione + H2O = an S-substituted L-cysteinylglycine + L-glutamate [RHEA:59468]
  an N-terminal (5-L-glutamyl)-[peptide] + an alpha-amino acid = 5-L-glutamyl amino acid + an N-terminal L-alpha-aminoacyl-[peptide] [RHEA:23904]
  glutathione + H2O = L-cysteinylglycine + L-glutamate [RHEA:28807]

Pathway: glutathione metabolism (sulfur metabolism) in Escherichia fergusonii ATCC 35469.
